A KEGG organism pathway
Organism: Cryptococcus tetragattii (Eukaryotes > Fungi > Basidiomycetes > Tremellomycetes)
Projected from a reference pathway through KEGG orthologs, so not all of it need apply to this organism.

## Reaction sequence 1 (genes listed for only part of it)
(1) 1-Phosphatidyl-D-myo-inositol => 1-Phosphatidyl-1D-myo-inositol 4-phosphate. ATP + 1-Phosphatidyl-D-myo-inositol <=> ADP + 1-Phosphatidyl-1D-myo-inositol 4-phosphate (R03361, EC 2.7.1.67). Catalysed by phosphatidylinositol 4-kinase A: I308_104752 (91991608); phosphatidylinositol 4-kinase B: I308_104441 (91991297).
(2) 1-Phosphatidyl-1D-myo-inositol 4-phosphate => 1-Phosphatidyl-D-myo-inositol 4,5-bisphosphate. ATP + 1-Phosphatidyl-1D-myo-inositol 4-phosphate <=> ADP + 1-Phosphatidyl-D-myo-inositol 4,5-bisphosphate (R03469, EC 2.7.1.68). Catalysed by 1-phosphatidylinositol-4-phosphate 5-kinase: I308_101347 (91988205).
(3) 1-Phosphatidyl-D-myo-inositol 4,5-bisphosphate => D-myo-Inositol 1,4,5-trisphosphate. 1-Phosphatidyl-D-myo-inositol 4,5-bisphosphate + H2O <=> D-myo-Inositol 1,4,5-trisphosphate + 1,2-Diacyl-sn-glycerol (R03435, EC 3.1.4.11). Catalysed by phosphatidylinositol phospholipase C, delta: I308_102167 (91989025).
(4) D-myo-Inositol 1,4,5-trisphosphate => 1D-myo-Inositol 1,3,4,5-tetrakisphosphate. Reaction R03433. No gene is listed for this step.

## Reaction sequence 2 (genes listed for only part of it)
(1) 1D-myo-Inositol 1,3,4-trisphosphate => 1D-myo-Inositol 1,3,4,6-tetrakisphosphate. Reaction R03429. No gene is listed for this step.
(2) 1D-myo-Inositol 1,3,4,6-tetrakisphosphate => 1D-myo-Inositol 1,3,4,5,6-pentakisphosphate. ATP + 1D-myo-Inositol 1,3,4,6-tetrakisphosphate <=> ADP + 1D-myo-Inositol 1,3,4,5,6-pentakisphosphate (R03478, EC 2.7.1.140). Catalysed by inositol-polyphosphate multikinase: I308_106279 (91993134).
(3) 1D-myo-Inositol 1,3,4,5,6-pentakisphosphate => Phytic acid. Phytic acid + ADP <=> 1D-myo-Inositol 1,3,4,5,6-pentakisphosphate + ATP (R05202, EC 2.7.1.158). Catalysed by inositol-pentakisphosphate 2-kinase: I308_100615 (91987473).

## Further reactions
  1D-myo-Inositol 3-phosphate => myo-Inositol. 1D-myo-Inositol 3-phosphate + H2O <=> myo-Inositol + Orthophosphate (R01187, EC 3.1.3.25). Catalysed by myo-inositol-1(or 4)-monophosphatase: I308_101991 (91988849), I308_104174 (91991030).
  1-Phosphatidyl-D-myo-inositol => Inositol 1-phosphate. 1-Phosphatidyl-D-myo-inositol + H2O <=> Inositol 1-phosphate + 1,2-Diacyl-sn-glycerol (R03332, EC 3.1.4.11, 4.6.1.13). Catalysed by 1-phosphatidylinositol phosphodiesterase: I308_102265 (91989123); phosphatidylinositol phospholipase C, delta: I308_102167.
  Inositol 1-phosphate => myo-Inositol. Inositol 1-phosphate + H2O <=> myo-Inositol + Orthophosphate (R01185, EC 3.1.3.25). Catalysed by myo-inositol-1(or 4)-monophosphatase: I308_101991, I308_104174.
  myo-Inositol <=> 2,4,6/3,5-Pentahydroxycyclohexanone. myo-Inositol + NAD+ <=> 2,4,6/3,5-Pentahydroxycyclohexanone + NADH + H+ (R01183, EC 1.1.1.18). Catalysed by myo-inositol 2-dehydrogenase / D-chiro-inositol 1-dehydrogenase: I308_101676 (91988534), I308_103441 (91990297), I308_103521 (91990377), I308_105693 (91992548), I308_105694 (91992549).
  3-Oxopropanoate => Acetyl-CoA. 3-Oxopropanoate + CoA + NAD+ <=> Acetyl-CoA + CO2 + NADH + H+ (R00705, EC 1.2.1.18, 1.2.1.27). Catalysed by malonate-semialdehyde dehydrogenase (acetylating) / methylmalonate-semialdehyde dehydrogenase: I308_100383 (91987241), I308_104736 (91991592).
  3-Oxopropanoate => Acetyl-CoA. 3-Oxopropanoate + CoA + NADP+ <=> Acetyl-CoA + CO2 + NADPH + H+ (R00706, EC 1.2.1.18). Catalysed by malonate-semialdehyde dehydrogenase (acetylating) / methylmalonate-semialdehyde dehydrogenase: I308_100383, I308_104736.
  Glycerone phosphate => D-Glyceraldehyde 3-phosphate. D-Glyceraldehyde 3-phosphate <=> Glycerone phosphate (R01015, EC 5.3.1.1). Catalysed by triosephosphate isomerase (TIM): I308_103020 (91989876).
  myo-Inositol => D-Glucuronate. myo-Inositol + Oxygen <=> D-Glucuronate + H2O (R01184, EC 1.13.99.1). Catalysed by inositol oxygenase: I308_103615 (91990471), I308_105690 (91992545).
  myo-Inositol => 1-Phosphatidyl-D-myo-inositol. CDP-diacylglycerol + myo-Inositol <=> CMP + 1-Phosphatidyl-D-myo-inositol (R01802, EC 2.7.8.11). Catalysed by CDP-diacylglycerol--inositol 3-phosphatidyltransferase: I308_105727 (91992582).
  1-Phosphatidyl-D-myo-inositol => 1-Phosphatidyl-1D-myo-inositol 3-phosphate. ATP + 1-Phosphatidyl-D-myo-inositol <=> ADP + 1-Phosphatidyl-1D-myo-inositol 3-phosphate (R03362, EC 2.7.1.137). Catalysed by phosphatidylinositol 3-kinase: I308_101369 (91988227).
  1-Phosphatidyl-1D-myo-inositol 3-phosphate => 1-Phosphatidyl-D-myo-inositol. 1-Phosphatidyl-1D-myo-inositol 3-phosphate + H2O <=> 1-Phosphatidyl-D-myo-inositol + Orthophosphate (R03363, EC 3.1.3.67). Catalysed by phosphatidylinositol-3,4,5-trisphosphate 3-phosphatase and dual-specificity protein phosphatase PTEN: I308_105608 (91992463).
  Phosphatidylinositol-3,4,5-trisphosphate => 1-Phosphatidyl-D-myo-inositol 4,5-bisphosphate. Phosphatidylinositol-3,4,5-trisphosphate + H2O <=> 1-Phosphatidyl-D-myo-inositol 4,5-bisphosphate + Orthophosphate (R04513, EC 3.1.3.67). Catalysed by phosphatidylinositol-3,4,5-trisphosphate 3-phosphatase and dual-specificity protein phosphatase PTEN: I308_105608.
  1-Phosphatidyl-D-myo-inositol 4,5-bisphosphate => 1-Phosphatidyl-1D-myo-inositol 4-phosphate. 1-Phosphatidyl-D-myo-inositol 4,5-bisphosphate + H2O <=> 1-Phosphatidyl-1D-myo-inositol 4-phosphate + Orthophosphate (R04404, EC 3.1.3.36). Catalysed by inositol polyphosphate 5-phosphatase INPP5B/F: I308_105336 (91992192); synaptojanin: I308_101713 (91988571).
  1-Phosphatidyl-1D-myo-inositol 3-phosphate => 1-Phosphatidyl-1D-myo-inositol 3,5-bisphosphate. ATP + 1-Phosphatidyl-1D-myo-inositol 3-phosphate <=> ADP + 1-Phosphatidyl-1D-myo-inositol 3,5-bisphosphate (R05802, EC 2.7.1.150). Catalysed by 1-phosphatidylinositol-3-phosphate 5-kinase: I308_100523 (91987381), I308_106101 (91992956).
  1-Phosphatidyl-1D-myo-inositol 3,5-bisphosphate => 1-Phosphatidyl-1D-myo-inositol 5-phosphate. 1-Phosphatidyl-1D-myo-inositol 3,5-bisphosphate + H2O <=> 1-Phosphatidyl-1D-myo-inositol 5-phosphate + Orthophosphate (R10928, EC 3.1.3.95). Catalysed by myotubularin-related protein 6/7/8: I308_101342 (91988200).
  Phosphatidylinositol-3,4,5-trisphosphate => 1-Phosphatidyl-1D-myo-inositol 3,4-bisphosphate. Phosphatidylinositol-3,4,5-trisphosphate + H2O <=> 1-Phosphatidyl-1D-myo-inositol 3,4-bisphosphate + Orthophosphate (R09827, EC 3.1.3.36). Catalysed by inositol polyphosphate 5-phosphatase INPP5B/F: I308_105336; synaptojanin: I308_101713.
  1-Phosphatidyl-1D-myo-inositol 3,5-bisphosphate => 1-Phosphatidyl-1D-myo-inositol 3-phosphate. 1-Phosphatidyl-1D-myo-inositol 3,5-bisphosphate + H2O <=> 1-Phosphatidyl-1D-myo-inositol 3-phosphate + Orthophosphate (R12124, EC 3.1.3.-). Catalysed by phosphatidylinositol 3,5-bisphosphate 5-phosphatase: I308_103346 (91990202).
  1-Phosphatidyl-1D-myo-inositol 4-phosphate => 1-Phosphatidyl-D-myo-inositol. 1-Phosphatidyl-1D-myo-inositol 4-phosphate + H2O <=> 1-Phosphatidyl-D-myo-inositol + Orthophosphate (R11680, EC 3.1.3.-). Catalysed by phosphatidylinositol 4-phosphatase: I308_106177 (91993032); phosphatidylinositol 4-phosphatase: I308_106191 (91993046).
  myo-Inositol 4-phosphate => myo-Inositol. myo-Inositol 4-phosphate + H2O <=> myo-Inositol + Orthophosphate (R01186, EC 3.1.3.25). Catalysed by myo-inositol-1(or 4)-monophosphatase: I308_101991, I308_104174.
  D-myo-Inositol 1,4,5-trisphosphate => 1D-myo-Inositol 1,4,5,6-tetrakisphosphate. ATP + D-myo-Inositol 1,4,5-trisphosphate <=> ADP + 1D-myo-Inositol 1,4,5,6-tetrakisphosphate (R05800, EC 2.7.1.151). Catalysed by inositol-polyphosphate multikinase: I308_106279.
  1D-myo-Inositol 1,4,5,6-tetrakisphosphate => 1D-myo-Inositol 1,3,4,5,6-pentakisphosphate. ATP + 1D-myo-Inositol 1,4,5,6-tetrakisphosphate <=> ADP + 1D-myo-Inositol 1,3,4,5,6-pentakisphosphate (R05801, EC 2.7.1.151). Catalysed by inositol-polyphosphate multikinase: I308_106279.
  Phytic acid => 1-Diphosinositol pentakisphosphate. ATP + Phytic acid <=> ADP + 1-Diphosinositol pentakisphosphate (R05799, EC 2.7.4.24). Catalysed by inositol-hexakisphosphate/diphosphoinositol-pentakisphosphate 1-kinase: I308_103144 (91990000).
  1-Diphosinositol pentakisphosphate => 1D-myo-Inositol 1,5-bis(diphosphate) 2,3,4,6-tetrakisphosphate. ATP + 1-Diphosinositol pentakisphosphate <=> ADP + 1D-myo-Inositol 1,5-bis(diphosphate) 2,3,4,6-tetrakisphosphate (R10548, EC 2.7.4.21). Catalysed by inositol-hexakisphosphate 5-kinase: I308_102196 (91989054).
  Phytic acid => 5-PP-InsP5. ATP + Phytic acid <=> ADP + 5-PP-InsP5 (R09087, EC 2.7.4.21). Catalysed by inositol-hexakisphosphate 5-kinase: I308_102196.
  5-PP-InsP5 => 1D-myo-Inositol 1,5-bis(diphosphate) 2,3,4,6-tetrakisphosphate. ATP + 5-PP-InsP5 <=> ADP + 1D-myo-Inositol 1,5-bis(diphosphate) 2,3,4,6-tetrakisphosphate (R08964, EC 2.7.4.24). Catalysed by inositol-hexakisphosphate/diphosphoinositol-pentakisphosphate 1-kinase: I308_103144.
  D-Glucose 6-phosphate <=> 1D-myo-Inositol 3-phosphate (R07324, EC 5.5.1.4). Catalysed by myo-inositol-1-phosphate synthase: I308_101721 (91988579).
  1D-chiro-Inositol <=> 1-Keto-D-chiro-inositol. 1D-chiro-Inositol + NAD+ <=> 1-Keto-D-chiro-inositol + NADH + H+ (R09951, EC 1.1.1.369). Catalysed by myo-inositol 2-dehydrogenase / D-chiro-inositol 1-dehydrogenase: I308_101676, I308_103441, I308_103521, I308_105693, I308_105694.

Name of this pathway: Inositol phosphate metabolism - Cryptococcus tetragattii
KEGG pathway cteg00562
Class: Metabolism > Carbohydrate metabolism
